One subsystem of Gut microbiome atlas model msp_0753, a genome-scale metabolic model of unclassified Muribaculaceae (metagenomic species pangenome msp_0753): 9 reactions.
The model file names no subsystems; reactions are grouped by the subsystem or pathway that their identifiers have in BiGG, VMH, KEGG or MetaCyc, so a group may be only a fragment of its pathway.

1. GTP 7,8-8,9-dihydrolase (pyrophosphate-forming), EC 3.5.4.25
   3 H2O + GTP => PPi + Formate + H+ + 2,5-Diamino-6-(5'-phosphoribosylamino)-4-pyrimidineone  (cytosol)

2. 2,5-Diamino-6-hydroxy-4-(5-phosphoribosylamino)-pyrimidine, EC 3.5.4.26
   H2O + H+ + 2,5-Diamino-6-(5'-phosphoribosylamino)-4-pyrimidineone => NH3 + 5-Amino-6--5-phosphoribosylaminouracil  (cytosol)

3. 5-amino-6-(5-phosphoribitylamino)uracil:NADP+ 1'-oxidoreductase, EC 1.1.1.193
   NADPH + H+ + 5-Amino-6--5-phosphoribosylaminouracil => NADP + 5-Amino-6--5-phosphoribitylaminouracil  (cytosol)

4. pyrimidine phosphatase, EC 3.1.3.-
   H2O + 5-Amino-6--5-phosphoribitylaminouracil => Phosphate + H+ + 4--1-D-Ribitylamino-5-aminouracil  (cytosol)

5. 6,7-Dimethyl-8-(1-D-ribityl)lumazine:6,7-dimethyl-8-(1-D-ribityl), EC 2.5.1.9
   4--1-D-Ribitylamino-5-aminouracil + 3-4-dihydroxy-2-butanone4-phosphate <=> 2 H2O + Phosphate + H+ + 6-7-Dimethyl-8--1-D-ribityllumazine  (cytosol)

6. 6,7-Dimethyl-8-(1-D-ribityl)lumazine:6,7-dimethyl-8-(1-D-ribityl), EC 2.5.1.9
   2 6-7-Dimethyl-8--1-D-ribityllumazine => Riboflavin + 4--1-D-Ribitylamino-5-aminouracil  (cytosol)

7. ATP:riboflavin 5'-phosphotransferase, EC 2.7.1.26
   ATP + Riboflavin => ADP + FMN  (cytosol)

8. ATP:FMN adenylyltransferase, EC 2.7.7.2
   ATP + FMN => PPi + FAD  (cytosol)

9. 3,4-Dihydroxy-2-butanone 4-phosphate synthase, EC 4.1.99.12
   D-Ribulose5-phosphate => Formate + H+ + 3-4-dihydroxy-2-butanone4-phosphate  (cytosol)

Subsystem: Riboflavin metabolism